Lipid IV(A) biosynthesis in Photobacterium halotolerans

Class: Glycolipid biosynthesis. Proteins placed by automatic annotation (unreviewed entries).

Sub-pathway: lipid IV(A) from (3R)-3-hydroxytetradecanoyl-[acyl-carrier-protein] and UDP-N-acetyl-alpha-D-glucosamine
Step 1 of 6: acyl-[acyl-carrier-protein]--UDP-N-acetylglucosamine O-acyltransferase (EC 2.3.1.129). Genes: lpxA (KY46_18195, A0A0F5VAG8)
  a (3R)-hydroxyacyl-[ACP] + UDP-N-acetyl-alpha-D-glucosamine = a UDP-3-O-[(3R)-3-hydroxyacyl]-N-acetyl-alpha-D-glucosamine + holo-[ACP] [RHEA:67812]
Step 2 of 6: UDP-3-O-acyl-N-acetylglucosamine deacetylase (EC 3.5.1.108). Genes: lpxC (KY46_10310, A0A0F5VCR4)
  a UDP-3-O-[(3R)-3-hydroxyacyl]-N-acetyl-alpha-D-glucosamine + H2O = a UDP-3-O-[(3R)-3-hydroxyacyl]-alpha-D-glucosamine + acetate [RHEA:67816]
Step 4 of 6: UDP-2,3-diacylglucosamine diphosphatase (EC 3.6.1.54). Genes: lpxH (KY46_19760, A0A0F5V8T9)
  UDP-2-N,3-O-bis[(3R)-3-hydroxytetradecanoyl]-alpha-D-glucosamine + H2O = 2-N,3-O-bis[(3R)-3-hydroxytetradecanoyl]-alpha-D-glucosaminyl 1-phosphate + UMP + 2 H(+) [RHEA:25213]
Step 6 of 6: tetraacyldisaccharide 4'-kinase (EC 2.7.1.130). Genes: lpxK (KY46_06145, A0A0F5VGT2)
  a lipid A disaccharide + ATP = a lipid IVA + ADP + H(+) [RHEA:67840]
